Pathway: Taurine and hypotaurine metabolism - Cellulomonas shaoxiangyii
KEGG pathway celz00430
Organism: Cellulomonas shaoxiangyii (Prokaryotes > Bacteria > Actinomycetota > Cellulomonas)
Genes are placed on KEGG's reference pathway by orthology. The organism may not use every step.
Class: Metabolism > Metabolism of other amino acids

Phosphate acetyltransferase-acetate kinase pathway, acetyl-CoA => acetate (module M00579, complete in this genome):
(1) Acetyl-CoA <=> Acetyl phosphate. Acetyl-CoA + Orthophosphate <=> CoA + Acetyl phosphate (R00230, EC 2.3.1.8). Catalysed by phosphate acetyltransferase: E5225_04790.
(2) Acetyl phosphate <=> Acetate. ATP + Acetate <=> ADP + Acetyl phosphate (R00315, EC 2.7.2.1). Catalysed by acetate kinase: E5225_04785.

Further reactions:
- L-Cysteate => Taurine. L-Cysteate <=> Taurine + CO2 (R01682, EC 4.1.1.15). Catalysed by glutamate decarboxylase: E5225_11860.
- Taurine => 5-L-Glutamyl-taurine. (5-L-Glutamyl)-peptide + Taurine <=> Peptide + 5-L-Glutamyl-taurine (R01687, EC 2.3.2.2). Catalysed by gamma-glutamyltranspeptidase / glutathione hydrolase: E5225_02440, ggt (E5225_05315).
- L-Alanine <=> Pyruvate. L-Alanine + NAD+ + H2O <=> Pyruvate + Ammonia + NADH + H+ (R00396, EC 1.4.1.1). Catalysed by alanine dehydrogenase: ald (E5225_07605).
- 3-Sulfino-L-alanine => Hypotaurine. 3-Sulfino-L-alanine <=> Hypotaurine + CO2 (R02466, EC 4.1.1.15). Catalysed by glutamate decarboxylase: E5225_11860.

Modules complete in this genome:
- Phosphate acetyltransferase-acetate kinase pathway, acetyl-CoA => acetate (M00579)
